16S rRNA modification in Thalassotalea crassostreae LPB0090

Genome GCF_001831495.1 (Gammaproteobacteria); 12 of 16 orthologous groups present.

- RsmA, 16S rRNA A1518 and A1519 N6-dimethyltransferase RsmA/KsgA/DIM1 (COG0030; EC 2.1.1.182): LT090_RS03475 (WP_068544626.1, 273 aa)
- RsmB, 16S rRNA C967 or C1407 C5-methylase, RsmB/RsmF family (COG0144; EC 2.1.1.176): LT090_RS00060 (WP_068547027.1, 431 aa)
- RsmC, 16S rRNA G1207 or 23S rRNA G1835 methylase RsmC/RlmG (COG2813; EC 2.1.1.172;EC 2.1.1.174): LT090_RS04080 (WP_068546070.1, 383 aa), LT090_RS14010 (WP_068545856.1, 345 aa)
- RsmD, 16S rRNA G966 N2-methylase RsmD (COG0742; EC 2.1.1.171): LT090_RS00340 (WP_068546256.1, 195 aa)
- RsmE, 16S rRNA U1498 N3-methylase RsmE (COG1385; EC 2.1.1.193): LT090_RS04700 (WP_068546770.1, 243 aa)
- RsmG, 16S rRNA G527 N7-methylase RsmG (COG0357; EC 2.1.1.170): LT090_RS16730 (WP_068547046.1, 208 aa)
- RmsH, 16S rRNA C1402 N4-methylase RsmH (COG0275; EC 2.1.1.199): LT090_RS02700 (WP_068544882.1, 314 aa)
- RsmI, 16S rRNA C1402 (ribose-2'-O) methylase RsmI (COG0313; EC 2.1.1.198): LT090_RS02660 (WP_068544895.1, 282 aa)
- RimM, 16S rRNA maturation factor RimM (COG0806): LT090_RS04300 (WP_068546033.1, 173 aa)
- RsuA, 16S rRNA U516 or 23S rRNA U2605 pseudouridylate synthase RsuA (COG1187; EC 5.4.99.19): LT090_RS00420 (WP_068546241.1, 291 aa), LT090_RS05000 (WP_068547840.1, 298 aa), LT090_RS08635 (WP_082897154.1, 227 aa), LT090_RS10440 (WP_068547112.1, 230 aa), LT090_RS12000 (WP_068545732.1, 239 aa)
- YbeY, 16S rRNA maturation RNase YbeY (COG0319): LT090_RS05145 (WP_068546906.1, 152 aa)
- RlmE, 16S rRNA U1369 methylase RlmE/FtsJ (COG0293): LT090_RS07425 (WP_068545357.1, 211 aa)
Not found in this genome: IMP4 (COG2136), Nop10 (COG2260), Tsr3 (COG2042), GAR1 (COG3277)
